Adenosylcobalamin biosynthesis in Bradyrhizobium nitroreducens

Class: Cofactor biosynthesis. Proteins placed by automatic annotation (unreviewed entries).

Sub-pathway: cob(II)yrinate a,c-diamide from precorrin-2 (aerobic route)
Step 9 of 10: hydrogenobyrinic acid a,c-diamide synthase (glutamine-hydrolyzing) (EC 6.3.5.9). Genes: cobB (TSA1_18775, A0A2M6UDB6)
  hydrogenobyrinate + 2 L-glutamine + 2 ATP + 2 H2O = hydrogenobyrinate a,c-diamide + 2 L-glutamate + 2 ADP + 2 phosphate + 2 H(+) [RHEA:12544]

Sub-pathway: adenosylcobalamin from cob(II)yrinate a,c-diamide
Step 2 of 7: corrinoid adenosyltransferase (EC 2.5.1.17). Genes: TSA1_18835 (A0A2M6UDA1), TSA1_19485 (A0A2M6UDJ2)
  2 cob(II)yrinate a,c diamide + reduced [electron-transfer flavoprotein] + 2 ATP = 2 adenosylcob(III)yrinate a,c-diamide + 2 triphosphate + oxidized [electron-transfer flavoprotein] + 3 H(+) [RHEA:11528]
  2 cob(II)alamin + reduced [electron-transfer flavoprotein] + 2 ATP = 2 adenosylcob(III)alamin + 2 triphosphate + oxidized [electron-transfer flavoprotein] + 3 H(+) [RHEA:28671]
Step 5 of 7: adenosylcobinamide-phosphate guanylyltransferase (EC 2.7.7.62); adenosylcobinamide kinase (EC 2.7.1.156). Genes: TSA1_18855 (A0A2M6UDH7)
  adenosylcob(III)inamide phosphate + GTP + H(+) = adenosylcob(III)inamide-GDP + diphosphate [RHEA:22712]
  adenosylcob(III)inamide + GTP = adenosylcob(III)inamide phosphate + GDP + H(+) [RHEA:15765]
  adenosylcob(III)inamide + ATP = adenosylcob(III)inamide phosphate + ADP + H(+) [RHEA:15769]
Step 7 of 7: adenosylcobinamide-GDP ribazoletransferase (EC 2.7.8.26). Genes: cobS (TSA1_18860, A0A2M6UDD3)
  alpha-ribazole + adenosylcob(III)inamide-GDP = adenosylcob(III)alamin + GMP + H(+) [RHEA:16049]
  alpha-ribazole 5'-phosphate + adenosylcob(III)inamide-GDP = adenosylcob(III)alamin 5'-phosphate + GMP + H(+) [RHEA:23560]

Not placed at a step:
Member: threonine-phosphate decarboxylase (EC 4.1.1.81). Genes: TSA1_18845 (A0A2M6UDB7)
  O-phospho-L-threonine + H(+) = (R)-1-aminopropan-2-yl phosphate + CO2 [RHEA:11492]
Other members. Genes: TSA1_18780 (A0A2M6UD92), TSA1_18795 (A0A2M6UDA5), cobH (TSA1_18810, A0A2M6UDC3), TSA1_18790 (A0A2M6UDC5), cobQ (TSA1_18840, A0A2M6UDD6), TSA1_18800 (A0A2M6UDF8), TSA1_18805 (A0A2M6UDG4), cobD (TSA1_18850, A0A2M6UDH0)
